Organism: Brassica rapa
Source: MapMan bin assignment (PLAZA 5.0)

Genes assigned to this bin (2):
- BraA07t31412Z
- BraA02t06843Z

MapMan bin: Protein biosynthesis > translation initiation > Pre-Initiation Complex (PIC) module > eIF2 Met-tRNA binding factor activity > eIF2-GDP recycling complex (eIF2B) > component eIF2B-alpha
Identifier: 17.4.1.2.3.1
Parent bin: Protein biosynthesis > translation initiation > Pre-Initiation Complex (PIC) module > eIF2 Met-tRNA binding factor activity > eIF2-GDP recycling complex (eIF2B)
